Pantothenate and CoA biosynthesis - Flavobacterium galactosidilyticum
KEGG pathway fgc00770
Organism: Flavobacterium galactosidilyticum (Prokaryotes > Bacteria > Bacteroidota > Flavobacterium)
The steps and any description are KEGG's general ones. This genome's genes are matched to them by orthology.
Class: Metabolism > Metabolism of cofactors and vitamins

[Coenzyme A biosynthesis, pantothenate => CoA (module M00120, complete in this genome)]
1) Pantothenate => D-4'-Phosphopantothenate. ATP + Pantothenate <=> ADP + D-4'-Phosphopantothenate (R03018, EC 2.7.1.33). Catalysed by type III pantothenate kinase: LNP27_02355.
2) D-4'-Phosphopantothenate => (R)-4'-Phosphopantothenoyl-L-cysteine. CTP + D-4'-Phosphopantothenate + L-Cysteine <=> CMP + Diphosphate + (R)-4'-Phosphopantothenoyl-L-cysteine (R04231, EC 6.3.2.5). Catalysed by phosphopantothenoylcysteine decarboxylase / phosphopantothenate---cysteine ligase: coaBC (LNP27_12465).
3) (R)-4'-Phosphopantothenoyl-L-cysteine => Pantetheine 4'-phosphate. (R)-4'-Phosphopantothenoyl-L-cysteine <=> Pantetheine 4'-phosphate + CO2 (R03269, EC 4.1.1.36). Catalysed by phosphopantothenoylcysteine decarboxylase / phosphopantothenate---cysteine ligase: coaBC.
4) Pantetheine 4'-phosphate <=> Dephospho-CoA. ATP + Pantetheine 4'-phosphate <=> Diphosphate + Dephospho-CoA (R03035, EC 2.7.7.3). Catalysed by pantetheine-phosphate adenylyltransferase: coaD (LNP27_07995).
5) Dephospho-CoA => CoA. ATP + Dephospho-CoA <=> ADP + CoA (R00130, EC 2.7.1.24). Catalysed by dephospho-CoA kinase: coaE (LNP27_12440).

[Pantothenate biosynthesis, valine/L-aspartate => pantothenate (module M00119, partly present)]
1) L-Valine <=> 3-Methyl-2-oxobutanoic acid. L-Valine + 2-Oxoglutarate <=> 3-Methyl-2-oxobutanoic acid + L-Glutamate (R01214, EC 2.6.1.42). Catalysed by branched-chain amino acid aminotransferase: LNP27_08130, LNP27_14535.
2) 3-Methyl-2-oxobutanoic acid => 2-Dehydropantoate. 5,10-Methylenetetrahydrofolate + 3-Methyl-2-oxobutanoic acid + H2O <=> Tetrahydrofolate + 2-Dehydropantoate (R01226, EC 2.1.2.11). Catalysed by 3-methyl-2-oxobutanoate hydroxymethyltransferase: panB (LNP27_08760).
3) 2-Dehydropantoate <=> (R)-Pantoate. Reaction R02472. No gene is listed for this step.
4) New starting compound: L-Aspartate => beta-Alanine. L-Aspartate <=> beta-Alanine + CO2 (R00489, EC 4.1.1.11). Catalysed by aspartate 1-decarboxylase: LNP27_03325.
5) (R)-Pantoate + beta-Alanine => Pantothenate. ATP + (R)-Pantoate + beta-Alanine <=> AMP + Diphosphate + Pantothenate (R02473, EC 6.3.2.1). Catalysed by pantoate--beta-alanine ligase: panC (LNP27_03320).

[Further reactions]
- 3-Aminopropanal => beta-Alanine. 3-Aminopropanal + NAD+ + H2O <=> beta-Alanine + NADH + H+ (R00904, EC 1.2.1.3). Catalysed by aldehyde dehydrogenase (NAD+): LNP27_08750.
- CoA + Apo-[acyl-carrier protein] => Acyl-carrier protein + Adenosine 3',5'-bisphosphate. CoA + Apo-[acyl-carrier protein] <=> Adenosine 3',5'-bisphosphate + Acyl-carrier protein (R01625, EC 2.7.8.-). Catalysed by 4'-phosphopantetheinyl transferase: LNP27_10930.
- Acyl-carrier protein => Pantetheine 4'-phosphate + Apo-[acyl-carrier protein]. Acyl-carrier protein + H2O <=> Pantetheine 4'-phosphate + Apo-[acyl-carrier protein] (R01623, EC 3.1.4.14). Catalysed by acyl carrier protein phosphodiesterase: LNP27_09020.
- Pyruvate => (S)-2-Acetolactate. (S)-2-Acetolactate + CO2 <=> 2 Pyruvate (R00226, EC 2.2.1.6). Catalysed by acetolactate synthase I/II/III large subunit: ilvB (LNP27_11525); acetolactate synthase I/III small subunit: ilvN (LNP27_11530).
- (S)-2-Acetolactate => (R)-2,3-Dihydroxy-3-methylbutanoate. (R)-2,3-Dihydroxy-3-methylbutanoate + NADP+ <=> (S)-2-Acetolactate + NADPH + H+ (R04439, EC 1.1.1.86). Catalysed by ketol-acid reductoisomerase: ilvC (LNP27_11535).
- (R)-2,3-Dihydroxy-3-methylbutanoate => 3-Methyl-2-oxobutanoic acid. (R)-2,3-Dihydroxy-3-methylbutanoate <=> 3-Methyl-2-oxobutanoic acid + H2O (R04441, EC 4.2.1.9). Catalysed by dihydroxy-acid dehydratase: ilvD (LNP27_11520).
- Pantetheine => Pantetheine 4'-phosphate. ATP + Pantetheine <=> ADP + Pantetheine 4'-phosphate (R02971, EC 2.7.1.33). Catalysed by type III pantothenate kinase: LNP27_02355.
- N-((R)-Pantothenoyl)-L-cysteine => (R)-4'-Phosphopantothenoyl-L-cysteine. ATP + N-((R)-Pantothenoyl)-L-cysteine <=> ADP + (R)-4'-Phosphopantothenoyl-L-cysteine (R04391, EC 2.7.1.33). Catalysed by type III pantothenate kinase: LNP27_02355.

[Modules complete in this genome]
- Valine/isoleucine biosynthesis, pyruvate => valine / 2-oxobutanoate => isoleucine (M00019)
- Coenzyme A biosynthesis, pantothenate => CoA (M00120)
